MapMan bin: RNA biosynthesis > RNA polymerase II-dependent transcription > transcription co-activation
Species: Oryza sativa ssp. indica
Database: MapMan bin assignment (PLAZA 5.0)
Identifier: 15.3.4
Parent bin: RNA biosynthesis > RNA polymerase II-dependent transcription
Child terms with annotated genes: RNA biosynthesis > RNA polymerase II-dependent transcription > transcription co-activation > TAF module shared with SAGA/TFIId complexes (8); RNA biosynthesis > RNA polymerase II-dependent transcription > transcription co-activation > TFIId complex (14); RNA biosynthesis > RNA polymerase II-dependent transcription > transcription co-activation > SAGA complex (19); RNA biosynthesis > RNA polymerase II-dependent transcription > transcription co-activation > MEDIATOR complex (40)

RNA biosynthesis > RNA polymerase II-dependent transcription > transcription co-activation > TAF module shared with SAGA/TFIId complexes (8):
OsR498G0101098400.01, OsR498G0102328000.01, OsR498G0102372800.01, OsR498G0306170700.01, OsR498G0613067300.01, OsR498G0713714700.01, OsR498G0714742800.01, OsR498G0917509600.01

RNA biosynthesis > RNA polymerase II-dependent transcription > transcription co-activation > TFIId complex (14):
OsR498G0510589200.01, OsR498G1221924200.01, OsR498G0100863100.01, OsR498G0101767300.01, OsR498G0204442000.01, OsR498G0714040200.01, OsR498G0917021600.01, OsR498G0306297800.01, OsR498G1018769200.01, OsR498G0101653700.01, OsR498G1221943900.01, OsR498G0611593100.01, OsR498G0306521200.01, OsR498G0613055400.01

RNA biosynthesis > RNA polymerase II-dependent transcription > transcription co-activation > SAGA complex (19):
OsR498G0714853000.01, OsR498G0409419300.01, OsR498G0100057000.01, OsR498G1018629100.01, OsR498G0102759700.01, OsR498G0307054200.01, OsR498G0510602900.01, OsR498G0409376000.01, OsR498G1221944900.01, OsR498G0100863100.01, OsR498G0613055400.01, OsR498G0307092400.01, OsR498G0202895200.01, OsR498G0714894000.01, OsR498G0509576500.01, OsR498G0407940700.01, OsR498G1221347200.01, OsR498G0102589600.01, OsR498G0510607000.01

RNA biosynthesis > RNA polymerase II-dependent transcription > transcription co-activation > MEDIATOR complex (40):
- OsR498G0100113600.01
- OsR498G0100605500.01
- OsR498G0101059400.01
- OsR498G0203126600.01
- OsR498G0203143300.01
- OsR498G0204695900.01
- OsR498G0204714200.01
- OsR498G0305491100.01
- OsR498G0306238300.01
- OsR498G0306647100.01
- OsR498G0407501300.01
- OsR498G0408428400.01
- OsR498G0409432600.01
- OsR498G0509767600.01
- OsR498G0510840800.01
- OsR498G0510950800.01
- OsR498G0611860600.01
- OsR498G0713576300.01
- OsR498G0713745500.01
- OsR498G0713823200.01
- OsR498G0714844000.01
- OsR498G0714865900.01
- OsR498G0714966500.01
- OsR498G0815133000.01
- OsR498G0815804700.01
- OsR498G0816321400.01
- OsR498G0816627600.01
- OsR498G0916917400.01
- OsR498G0917046500.01
- OsR498G0917552600.01
- OsR498G0917764300.01
- OsR498G0917836200.01
- OsR498G0917882200.01
- OsR498G1018988100.01
- OsR498G1019145300.01
- OsR498G1019208200.01
- OsR498G1019259600.01
- OsR498G1120779000.01
- OsR498G1222099300.01
- OsR498G1222181100.01
